MapMan bin: Solute transport > primary active transport > ABC superfamily
Species: Prasinoderma coloniale
Database: MapMan bin assignment (PLAZA 5.0)
Identifier: 24.1.3
Parent bin: Solute transport > primary active transport
Child terms with annotated genes: Solute transport > primary active transport > ABC superfamily > ABC1 family (12); Solute transport > primary active transport > ABC superfamily > ABC2 family (7)

Solute transport > primary active transport > ABC superfamily > ABC1 family (12):
- PRCOL_00001295
- PRCOL_00001508
- PRCOL_00001722
- PRCOL_00001935
- PRCOL_00002679
- PRCOL_00002824
- PRCOL_00003760
- PRCOL_00005072
- PRCOL_00006843
- PRCOL_00007057
- PRCOL_00007089
- PRCOL_00007105

Solute transport > primary active transport > ABC superfamily > ABC2 family (7):
PRCOL_00001457, PRCOL_00002214, PRCOL_00002848, PRCOL_00004201, PRCOL_00004403, PRCOL_00005475, PRCOL_00006093
